Upstream protein: Bcl2
Organism: Mus musculus (translated from human by orthology)
Modification: phosphorylation
Evidence: text mining, prediction, high-throughput screens or automatic expansion of pathway diagrams; not curated as such by hand; the effect may be indirect
Protein name: Apoptosis regulator Bcl-2

Proteins and sites reported downstream:
Atm: Ser1987 [REACH; PMID 16636671]
Bcl2: Ser70 [REACH; PMID 19259124]
Bcl2l11: Ser73 [REACH; PMID 25563557]; Ser77 [REACH; PMID 25563557]
Jun: Ser73 [REACH; PMID 12499845]
Myc: Thr58 [RLIMS-P; PMID 15210690]
Nfkbia: Ser32 [BEL-Large-Corpus; PMID 9727009]; Ser36 [BEL-Large-Corpus; PMID 9727009]